MapMan bin: Solute transport > carrier-mediated transport > BART superfamily > BASS family
Species: Asparagus officinalis
Database: MapMan bin assignment (PLAZA 5.0)
Identifier: 24.2.5.1
Parent bin: Solute transport > carrier-mediated transport > BART superfamily
Child terms with annotated genes: Solute transport > carrier-mediated transport > BART superfamily > BASS family > 2-keto acid transporter (BAT) (5); Solute transport > carrier-mediated transport > BART superfamily > BASS family > small solute transporter (BASS) (1)

Solute transport > carrier-mediated transport > BART superfamily > BASS family > 2-keto acid transporter (BAT) (5):
- evm.TU.AsparagusV1_01.2202.V1.1
- evm.TU.AsparagusV1_03.1135.V1.1
- evm.TU.AsparagusV1_03.1136.V1.1
- evm.TU.AsparagusV1_07.3819.V1.1
- evm.TU.AsparagusV1_09.1642.V1.1

Solute transport > carrier-mediated transport > BART superfamily > BASS family > small solute transporter (BASS) (1):
- evm.TU.AsparagusV1_02.820.V1.1
